Cellular respiration > oxidative phosphorylation > ATP synthase complex > assembly > chaperone (ATP12)
Sequoiadendron giganteum, MapMan bin assignment (PLAZA 5.0)

Identifier: 2.4.6.3.3
Parent bin: Cellular respiration > oxidative phosphorylation > ATP synthase complex > assembly

Genes assigned to this bin (1):
- SEGI_10618
